MapMan bin: RNA processing > RNA modification > tRNA methylation > TRM6-TRM61 tRNA adenosine-methyltransferase complex > component TRM6
Species: Avicennia marina
Database: MapMan bin assignment (PLAZA 5.0)
Identifier: 16.5.7.1.2
Parent bin: RNA processing > RNA modification > tRNA methylation > TRM6-TRM61 tRNA adenosine-methyltransferase complex

Genes assigned to this bin (1):
- MSTRG.25242
